Sulfur relay system - Corynebacterium bovis
KEGG pathway cbov04122
Organism: Corynebacterium bovis (Prokaryotes > Bacteria > Actinomycetota > Corynebacterium)
The steps and any description are KEGG's general ones. This genome's genes are matched to them by orthology.
Only part of this genome's gene assignments is listed here.
Class: Genetic Information Processing > Folding, sorting and degradation

Interactions and regulation (reference wiring, genes placed by orthology):
  Key: -> activation, -| inhibition, => induced expression, =| repressed expression, --- binding, -+- dissociation, ..> indirect effect, -/- lost interaction, ... state change.
  iscS -> sseA1/sseA2
  iscS -> moeZ1

Genes:
  mnmA (CBOVI_04045): tRNA-specific 2-thiouridylase MnmA [K00566; EC 2.8.1.13]
  sseA1 (CBOVI_02590): Putative thiosulfate sulfurtransferase SseA [K01011; EC 2.8.1.1, 2.8.1.2]
  sseA2 (CBOVI_09390): 3-mercaptopyruvate sulfurtransferase [K01011; EC 2.8.1.1, 2.8.1.2]
  moaE1 (CBOVI_02015): Molybdopterin synthase catalytic subunit 1 [K03635; EC 2.8.1.12]
  moaC2 (CBOVI_02005): Cyclic pyranopterin monophosphate synthase accessory protein 2 [K03637; EC 4.6.1.17]
  moaA (CBOVI_01955): Cyclic pyranopterin monophosphate synthase [K03639; EC 4.1.99.22]
  iscS (CBOVI_04040): Cysteine desulfurase [K04487; EC 2.8.1.7]
  moeZ1 (CBOVI_02020): putative adenylyltransferase/sulfurtransferase MoeZ [K21147; EC 2.7.7.80, 2.7.7.-, 2.8.1.11, 2.8.1.-]
